Protein homeostasis > proteolysis > serine-type peptidase activities > chloroplast Clp-type protease complex > chaperone component ClpC
Glycine max, MapMan bin assignment (MapMan store resource 533)

Identifier: 19.4.2.9.4
Parent bin: Protein homeostasis > proteolysis > serine-type peptidase activities > chloroplast Clp-type protease complex

Genes assigned to this bin (4):
LOC100795228, LOC100796195, LOC100804035, LOC100814891
